EMBL GEMs Porphyromonas cangingivalis JCM 15983: Lipopolysaccharide Biosynthesis / Recycling
Organism: Porphyromonas cangingivalis JCM 15983
15 reactions and 11 genes.
The model file names no subsystems; reactions are grouped by the subsystem or pathway that their identifiers have in BiGG, VMH, KEGG or MetaCyc, so a group may be only a fragment of its pathway.

1. 3-deoxy -D-manno-octulosonic -acid 8-phosphate synthase, EC 2.5.1.55
   D-Arabinose 5-phosphate + H2O + Phosphoenolpyruvate → 3-Deoxy-D-manno-octulosonate 8-phosphate + Phosphate  (cytosol)
   Genes: WP_036846340.1

2. 3-deoxy-manno-octulosonate-8-phosphatase, EC 3.1.3.45
   H2O + 3-Deoxy-D-manno-octulosonate 8-phosphate → 3-Deoxy-D-manno-2-octulosonate + Phosphate  (cytosol)
   Genes: WP_025837071.1

3. 3-deoxy-manno-octulosonate cytidylyltransferase, EC 2.7.7.38
   CTP + 3-Deoxy-D-manno-2-octulosonate → CMP-3-deoxy-D-manno-octulosonate + Diphosphate  (cytosol)
   Genes: WP_025839273.1

4. 3-deoxy-D-manno-octulosonic acid transferase, EC 2.4.99.12
   CMP-3-deoxy-D-manno-octulosonate + 2,3,2'3'-Tetrakis(beta-hydroxymyristoyl)-D-glucosaminyl-1,6-beta-D-glucosamine 1,4'-bisphosphate → CMP + H+ + KDO-lipid IV(A)  (cytosol)
   Genes: WP_081775622.1 or WP_081775623.1

5. 3-deoxy-D-manno-octulosonic acid transferase, EC 2.4.99.13
   CMP-3-deoxy-D-manno-octulosonate + KDO-lipid IV(A) → CMP + H+ + KDO(2)-lipid IV(A)  (cytosol)
   Genes: WP_081775622.1 or WP_081775623.1

6. Endotoxin Synthesis (palmitoleoyl ACP)
   Cis-hexadec-9-enoyl-[acyl-carrier protein] (n-C16:1) + KDO(2)-lipid IV(A) → Acyl carrier protein + KDO(2)-lipid IV(A) with palmitoleoyl  (cytosol)

7. UDP-N-acetylglucosamine acyltransferase, EC 2.3.1.129
   (R)-3-Hydroxytetradecanoyl-[acyl-carrier protein] + UDP-N-acetyl-D-glucosamine ⇌ Acyl carrier protein + UDP-3-O-(3-hydroxytetradecanoyl)-N-acetylglucosamine  (cytosol)
   Genes: WP_025837201.1 or (WP_025836878.1 and WP_025837201.1)

8. UDP-3-O-acetylglucosamine deacetylase, EC 3.5.1.108
   H2O + UDP-3-O-(3-hydroxytetradecanoyl)-N-acetylglucosamine → Acetate + UDP-3-O-(3-hydroxytetradecanoyl)-D-glucosamine  (cytosol)
   Genes: WP_025837199.1

9. UDP-3-O-(3-hydroxymyristoyl)glucosamine acyltransferase, EC 2.3.1.191
   (R)-3-Hydroxytetradecanoyl-[acyl-carrier protein] + UDP-3-O-(3-hydroxytetradecanoyl)-D-glucosamine → Acyl carrier protein + H+ + UDP-2,3-bis(3-hydroxytetradecanoyl)glucosamine  (cytosol)

10. Lipid A disaccaride synthase, EC 2.4.1.182
   2,3-Bis(3-hydroxytetradecanoyl)-beta-D-glucosaminyl 1-phosphate + UDP-2,3-bis(3-hydroxytetradecanoyl)glucosamine → H+ + Lipid A Disaccharide + UDP  (cytosol)

11. Tetraacyldisaccharide 4'kinase, EC 2.7.1.130
   ATP + Lipid A Disaccharide → ADP + H+ + 2,3,2'3'-Tetrakis(beta-hydroxymyristoyl)-D-glucosaminyl-1,6-beta-D-glucosamine 1,4'-bisphosphate  (cytosol)
   Genes: WP_081775542.1

12. UDP-sugar hydrolase, EC 3.6.1.54
   H2O + UDP-2,3-bis(3-hydroxytetradecanoyl)glucosamine → 2 H+ + 2,3-Bis(3-hydroxytetradecanoyl)-beta-D-glucosaminyl 1-phosphate + UMP  (cytosol)
   Genes: WP_025837769.1 or WP_081775598.1

13. Endotoxin Synthesis (myristoyl transferase)
   KDO(2)-lipid IV(A) with palmitoleoyl + Myristoyl-ACP (n-C14:0ACP) → Acyl carrier protein + Cold adapted KDO(2)-lipid (A)  (cytosol)

14. Lipid (cold) A transport via ABC system (periplasm)
   ATP [cytosol] + H2O [cytosol] + Cold adapted KDO(2)-lipid (A) [cytosol] → ADP [cytosol] + H+ [cytosol] + Phosphate [cytosol] + Cold adapted KDO(2)-lipid (A) [periplasm]

15. Cold lipid A transport via vector (periplasm to extracellular)
   Cold adapted KDO(2)-lipid (A) [periplasm] → Cold adapted KDO(2)-lipid (A) [extracellular space]

Genes: WP_025839273.1, WP_025837071.1, WP_036846340.1, WP_081775622.1, WP_081775623.1, WP_081775542.1, WP_025837201.1, WP_025836878.1, WP_025837199.1, WP_025837769.1, WP_081775598.1